Protoheme biosynthesis in Corynebacterium humireducens NBRC 106098 = DSM 45392

Class: Porphyrin-containing compound metabolism. Proteins placed by automatic annotation (unreviewed entries).

Member: coproporphyrinogen III oxidase (coproporphyrin-forming) (EC 1.3.3.15). Genes: B842_01485 (A0A0B5D747)
  coproporphyrinogen III + 3 O2 = coproporphyrin III + 3 H2O2 [RHEA:43436]
Member: coproporphyrin ferrochelatase (EC 4.99.1.9). Genes: hemH (B842_06695, A0A0B5DAG8)
  Fe-coproporphyrin III + 2 H(+) = coproporphyrin III + Fe(2+) [RHEA:49572]
